EMBL GEMs Thermoanaerobacter italicus Ab9, a genome-scale metabolic model of Thermoanaerobacter italicus Ab9: subsystems with one or two reactions
The model file names no subsystems; reactions are grouped by the subsystem or pathway that their identifiers have in BiGG, VMH, KEGG or MetaCyc, so a group may be only a fragment of its pathway.

- DAMP + DATP <=> 2 DADP in the cytosol. Adenylate kinase (d form), encoded by WP_012995892.1.
Subsystem: Nucleotides

- 5-amino-1-(5-phospho-D-ribosyl)imidazole + 2 H+ => 4-Amino-5-hydroxymethyl-2-methylpyrimidine + Glycolaldehyde + Phosphate in the cytosol. 4 amino 5 hydroxymethyl 2 methylpyrimidine synthetase, no gene assigned.
Subsystem: Thiamine metabolism

- NAD+ + Dihydrolipoamide => H+ + NADH + Lipoamide in the cytosol. Pyruvate dehydrogenase (dihydrolipoamide dehydrogenase) reversible (EC 1.8.1.4), encoded by WP_012995495.1.
- 2-Oxoglutarate + H+ + Lipoamide <=> CO2 + S Succinyldihydrolipoamide in the cytosol. Oxoglutarate dehydrogenase (lipoamide) (EC 1.2.4.2), no gene assigned.
Subsystem: TCA cycle

- 199 H2O + Amylose (n=300 repeat units, alpha-1,4-glc) => 100 D-Glucose + 100 Maltose in the extracellular space. Amylose hydrolysis by alpha-1,4-amylase, encoded by WP_012995622.1.
Subsystem: Starch metabolism

- Chorismate + Ammonium => Anthranilate + H+ + H2O + Pyruvate in the cytosol. Anthranilate synthase 2 (EC 4.1.3.27), encoded by WP_012995421.1 and WP_012995422.1.
Subsystem: Phenylalanine, tyrosine and tryptophan biosynthesis

- ATP + CoA + 4 H+ + Benzoate => AMP + Diphosphate + Benzoyl-CoA in the cytosol. Benzoate CoA ligase (EC 6.2.1.25), no gene assigned.
- CoA + 4 H+ + O-Succinylbenzoyl-CoA <=> Succinyl-CoA + Benzoyl-CoA in the cytosol. Benzoylsuccinyl-CoA thiolase, no gene assigned.
Subsystem: Aromatic Compound degradation

- Betaine aldehyde + H2O + NAD+ => Glycine betaine + 2 H+ + NADH in the cytosol. Betaine-aldehyde dehydrogenase (EC 1.2.1.8), no gene assigned.
- Glycine + H+ + Lipoylprotein => CO2 + S Aminomethyldihydrolipoylprotein in the cytosol. Glycine-cleavage complex (EC 1.4.4.2), encoded by WP_012994407.1 and WP_012994408.1 and WP_012994409.1 and WP_012994412.1.
Subsystem: Glycine, serine and threonine metabolism

- ATP + CO2 + Ammonium <=> ADP + Carbamoyl phosphate + 2 H+ in the cytosol. Carbamate kinase (EC 2.7.2.2), encoded by WP_012994659.1.
Subsystem: Nitrogen metabolism

- Choline + NAD+ => Betaine aldehyde + H+ + NADH in the cytosol. Choline dehydrogenase (EC 1.1.1.1), encoded by WP_012996104.1.
Subsystem: Other Amino Acid Metabolism

- 2 H2O + Cyanophycin (multi-Larginyl-poli [L--aspartic acid]) polimer (n+2) => L-Arginine + L-Aspartate + Cyanophycin (multi-Larginyl-poli [L--aspartic acid]) polimer (n) in the cytosol. Cyanophycinase, encoded by WP_012996268.1.
- L-Arginine + L-Aspartate + 2 ATP + Cyanophycin (multi-Larginyl-poli [L--aspartic acid]) polimer (n) => 2 ADP + 2 H+ + 2 Phosphate + Cyanophycin (multi-Larginyl-poli [L--aspartic acid]) polimer (n+2) in the cytosol. Cyanophycin sinthetase, encoded by WP_012996267.1.
Subsystem: cyanophycin metabolism

- ATP + Dihydroxyacetone => ADP + Dihydroxyacetone phosphate + H+ in the cytosol. Dihydroxyacetone kinase (EC 2.7.1.29), encoded by WP_012995538.1 or WP_012995758.1.
Subsystem: Glycerolipid metabolism

- GTP + 3 H2O => Formate + 2 H+ + Diphosphate + 2 5 Diamino 6 hydroxy 4 5 phosphoribosylamino pyrimidine in the cytosol. GTP cyclohydrolase II, encoded by WP_012994203.1.
- H+ + H2O + 2 5 Diamino 6 hydroxy 4 5 phosphoribosylamino pyrimidine => 5-Amino-6-(5'-phosphoribosylamino)uracil + Ammonium in the cytosol. Diaminohydroxyphosphoribosylaminopyrimidine deaminase, encoded by WP_012994201.1.
Subsystem: Riboflavin metabolism

- ATP + CoA + Tetradecanoate (n-C14:0) => AMP + Diphosphate + Tetradecanoyl-CoA (n-C14:0CoA) in the cytosol. Fatty acid  CoA ligase  tetradecanoate, encoded by WP_012995725.1.
Subsystem: Fatty Acid Degradation

- D-Fructose 1-phosphate <=> Dihydroxyacetone phosphate + D-Glyceraldehyde in the cytosol. D Fructose 1 phosphate D glyceraldehyde 3 phosphate lyase (EC 4.1.2.13), encoded by WP_012994295.1 or WP_012994421.1 or WP_012995557.1.
- GTP + H+ + D-Mannose 1-phosphate => GDP-D-mannose + Diphosphate in the cytosol. Mannose 1 phosphate guanylyltransferase (EC 2.7.7.13), encoded by WP_012994235.1 or WP_012994613.1 or WP_012995769.1.
Subsystem: Fructose and mannose metabolism

- Alpha-D-Galactose 1-phosphate + H+ + UTP <=> Diphosphate + UDPgalactose in the cytosol. Galactose 1 phosphate uridylyltransferase (EC 2.7.7.64), encoded by WP_012994389.1 or WP_012995690.1.
- H2O + Raffinose => D-Galactose + Sucrose in the cytosol. Raffinose galactohydrolase (EC 3.2.1.22), encoded by WP_012995682.1.
Subsystem: Galactose metabolism

- 5,6,7,8-Tetrahydrofolate + S Aminomethyldihydrolipoylprotein => 5,10-Methylenetetrahydrofolate + Ammonium + Dihydrolipolprotein in the cytosol. Glycine cleavage complex (EC 2.1.2.10), encoded by WP_012994410.1.
Subsystem: One carbon pool by folate

- 3 H2O + Beta-1,3/1,4-glucan (Barley, n=4, Glc beta1->3,4 Glc) => 4 D-Glucose in the cytosol. Glucan hydrolysis by beta-1,4- and beta-1,3 glucosidase, encoded by WP_012994360.1.
- 5 H2O + Beta-1,3/1,4-glucan (Barley, n=6, Glc beta1->3,4 Glc) => 6 D-Glucose in the cytosol. Glucan hydrolysis by beta-1,4- and beta-1,3 glucosidase, encoded by WP_012994360.1.
Subsystem: Glucan Metabolism

- ATP + (R)-Glycerate => 3-Phospho-D-glycerate + ADP + H+ in the cytosol. Glycerate kinase (EC 2.7.1.31), encoded by WP_044018708.1.
Subsystem: Glyoxylate Metabolism

- 1124 H2O + Glycogen (n=1500 repeat units) (glc alpha 1,4/6 glc) => 750 D-Glucose + 375 Maltose in the extracellular space. Glycogen hydrolysis by samylases, encoded by WP_012995622.1.
Subsystem: Glycogen Metabolism

- H2O + (R)-S-Lactoylglutathione => Reduced glutathione + H+ + D-Lactate in the cytosol. Hydroxyacylglutathione hydrolase (EC 3.1.2.6), encoded by WP_012995094.1.
- Dihydroxyacetone phosphate => Methylglyoxal + Phosphate in the cytosol. Methylglyoxal synthase (EC 4.2.3.3), encoded by WP_012994925.1 (can also be spontaneous).
Subsystem: Methylglyoxal Metabolism

- (R)-S-Lactoylglutathione <=> Reduced glutathione + Methylglyoxal in the cytosol. Glyoxalase I; Ni-dependent (EC 4.4.1.5), no gene assigned.
Subsystem: Calvin cycle/Pentose phosphate pathway

- 2 H+ + NADH + Hydroxylamine => H2O + NAD+ + Ammonium in the cytosol. Hydroxylamine reductase (EC 1.7.99.1), encoded by WP_012995816.1.
Subsystem: Nitrite metabolism

- H2O + Laminaribiose => 2 D-Glucose in the cytosol. Laminaribiase, encoded by WP_012994360.1.
Subsystem: Laminarine Metabolism

- 2-C-methyl-D-erythritol 2,4-cyclodiphosphate + H+ + Ferredoxin (reduced form 4:2) => 1-hydroxy-2-methyl-2-(E)-butenyl 4-diphosphate + H2O + Ferredoxin (oxidized form 4:2) in the cytosol. 2C-methyl-D-erythritol 2,4 cyclodiphosphate dehydratase, encoded by WP_012995251.1.
- D-4'-Phosphopantothenate + CTP + L-Cysteine => N-((R)-4-Phosphopantothenoyl)-L-cysteine + CDP + H+ + Phosphate in the cytosol. Phosphopantothenate-cysteine ligase (EC 6.3.2.5), encoded by WP_012995366.1.
Subsystem: Vitamins and Cofactor Biosynthesis

- 3 H2O + 3 NADP+ + Methanethiol <=> 4 H+ + Methanesulfonate + 3 NADPH in the cytosol. Metanesulfonate reductase  NADPH2 (EC 1.8.2.2), no gene assigned.
Subsystem: Sulfur metabolism

- H+ + NADH + Menaquinone 7 => NAD+ + Menaquinol 7 in the cytosol. NADH dehydrogenase  Menaquinone 7  no proton, encoded by WP_012996061.1.
- 2 H+ [cytosol] + Nitrate [cytosol] + Menaquinol 7 [cytosol] => H2O [cytosol] + Nitrite [cytosol] + 2 H+ [extracellular space] + Menaquinone 7 [cytosol]. Nitrate reductase, no gene assigned.
Subsystem: Membrane bioenergetics

- ATP + Deamino-NAD+ + L-Glutamine + H2O => AMP + L-Glutamate + H+ + NAD+ + Diphosphate in the cytosol. Nicotinate-mononucleotide adenylyltransferase (EC 6.3.5.1), encoded by WP_012994743.1.
- Phosphate + N Ribosylnicotinamide C11H15N2O5 <=> H+ + Nicotinamide + Alpha-D-Ribose 1-phosphate in the cytosol. Purine nucleoside phosphorylase (EC 2.4.2.1), encoded by WP_012995527.1.
Subsystem: NAD Metabolism

- H+ + Nicotinate + 5-Phospho-alpha-D-ribose 1-diphosphate => Nicotinate D-ribonucleotide + Diphosphate in the cytosol. NAPRTase (EC 2.4.2.11), encoded by WP_012994897.1.
Subsystem: Nicotinate and nicotinamide metabolism

- ATP + IDP => ADP + ITP in the cytosol. Nucleoside diphosphate kinase  ATPIDP (EC 2.7.4.6), encoded by WP_012994817.1.
Subsystem: Purine metabolism

- ATP + H2O => ADP + H+ + Phosphate in the cytosol. Nucleoside-triphosphatase (ATP) (EC 3.6.4.9), encoded by WP_012994977.1 or WP_012995355.1 or WP_012995989.1.
- ATP + H2O => ADP + H+ + Phosphate in the cytosol. ATP maintenance requirement (EC 3.6.1.15, 3.6.1.3, 3.6.1.5), spontaneous (no gene).
Subsystem: Biomass and maintenance functions

- 5 H+ + Nitrite + 2 Ferredoxin (reduced form 4:2) => H2O + 2 Ferredoxin (oxidized form 4:2) + Hydroxylamine in the cytosol. Nitrite Reductase (hydroxylamine forming), no gene assigned.
Subsystem: Nitrate Reduction Pathway

- ATP + Bicarbonate + Propanoyl-CoA => ADP + H+ + (S)-Methylmalonyl-CoA + Phosphate in the cytosol. Propionyl-CoA carboxylase (EC 6.4.1.3), encoded by WP_012995983.1 and WP_012995985.1.
Subsystem: Propanoate metabolism

- O2 + Pyridoxine => Hydrogen peroxide + Pyridoxal in the cytosol. Pyridoxine oxidase (EC 1.4.3.5), encoded by WP_012995811.1.
Subsystem: Vitamin B6 metabolism

- ATP [cytosol] + H2O [cytosol] + Raffinose [extracellular space] => ADP [cytosol] + H+ [cytosol] + Phosphate [cytosol] + Raffinose [cytosol]. Raffinose transport via ABC system (import), no gene assigned.
- ATP [cytosol] + H2O [cytosol] + L-Threonine [extracellular space] => ADP [cytosol] + H+ [cytosol] + Phosphate [cytosol] + L-Threonine [cytosol]. L-threonine transport via ABC system, encoded by WP_004397422.1 and WP_004397423.1 and WP_004397425.1 and WP_004397427.1 and WP_012994725.1.
Subsystem: ATP-driven transport

- H2O + Raffinose => D-Fructose + Melibiose in the cytosol. Raffinose hydrolyzing enzyme (EC 3.2.1.26), encoded by WP_012995658.1 or WP_012996023.1.
Subsystem: Raffinose Metabolism

- H2O + Raffinose => D-Fructose + Melibiose in the periplasm. Raffinose hydrolase (EC 3.2.1.26), encoded by WP_012995658.1 or WP_012996023.1.
Subsystem: Alternate Carbon source

- ATP + D-Ribulose => ADP + H+ + D-Ribulose 5-phosphate in the cytosol. RBK Dr (EC 2.7.1.16, 2.7.1.47), encoded by WP_012995669.1.
Subsystem: Pentose and glucuronate interconversions

- D-Fructose 6-phosphate + UDPglucose => H+ + Sucrose 6-phosphate + UDP in the cytosol. Sucrose phosphate synthase (EC 2.4.1.14), no gene assigned.
Subsystem: Glycogen and sucrose metabolism

- Pyruvate + L-Serine <=> L-Alanine + Hydroxypyruvate in the cytosol. Serine-pyruvate aminotransferase (EC 2.6.1.51), encoded by WP_012996166.1.
Subsystem: Alanine, aspartate and glutamate metabolism

- Hydrogen peroxide + Reduced thioredoxin => 2 H2O + Oxidized thioredoxin in the cytosol. Hydrogen peroxide reductase (thioredoxin) (EC 1.11.1.16), encoded by WP_012995061.1 and WP_012995104.1.
Subsystem: Cofactor and Prosthetic Group Metabolism

- 2-Oxoglutarate + L-Tryptophan <=> L-Glutamate + Indolepyruvate in the cytosol. Tryptophan transaminase (EC 2.6.1.27), encoded by WP_012994365.1.
Subsystem: Tryptophan metabolism

- H2O + UDP-N-acetyl-D-glucosamine => N-Acetyl-D-mannosamine + H+ + UDP in the cytosol. UDP-N-acetyl-D-glucosamine 2-epimerase (Hydrolysis) (EC 5.1.3.7), encoded by WP_012994307.1 or WP_012994610.1.
Subsystem: Aminosugar metabolism